7-cyano-7-deazaguanine biosynthesis in Streptomyces griseomycini

Class: Purine metabolism. Proteins placed by automatic annotation (unreviewed entries).

Member: 6-carboxytetrahydropterin synthase (EC 4.1.2.50). Genes: FHS37_005790 (A0A7W7PUU6), FHS37_005843 (A0A7W7V9F0)
  7,8-dihydroneopterin 3'-triphosphate + H2O = 6-carboxy-5,6,7,8-tetrahydropterin + triphosphate + acetaldehyde + 2 H(+) [RHEA:27966]
Member: 7-carboxy-7-deazaguanine synthase (EC 4.3.99.3). Genes: queE (FHS37_005789, A0A7W7PUT6)
  6-carboxy-5,6,7,8-tetrahydropterin + H(+) = 7-carboxy-7-carbaguanine + NH4(+) [RHEA:27974]
Member: 7-cyano-7-deazaguanine synthase (EC 6.3.4.20). Genes: queC (FHS37_005788, A0A7W7PUU2)
  7-carboxy-7-carbaguanine + NH4(+) + 2 ATP = 7-cyano-7-carbaguanine + 2 AMP + 2 diphosphate + 2 H(+) [RHEA:27982]
